One subsystem of Gut microbiome atlas model msp_1662, a genome-scale metabolic model of unclassified Lachnospiraceae (metagenomic species pangenome msp_1662): 6 reactions.
The model file names no subsystems; reactions are grouped by the subsystem or pathway that their identifiers have in BiGG, VMH, KEGG or MetaCyc, so a group may be only a fragment of its pathway.

- ATP + Pyridoxal => ADP + Pyridoxal phosphate in the cytosol. ATP:pyridoxal 5'-phosphotransferase (EC 2.7.1.35), no gene assigned.
- NADPH + H+ + Pyridoxal => NADP + Pyridoxol in the cytosol. Pyridoxine:NADP+ 4-oxidoreductase (EC 1.1.1.65), no gene assigned.
- ATP + Pyridoxol => ADP + Pyridoxine phosphate in the cytosol. ATP:pyridoxal 5'-phosphotransferase (EC 2.7.1.35), no gene assigned.
- ATP + PM => ADP + Pyridoxamine phosphate in the cytosol. ATP:pyridoxal 5'-phosphotransferase (EC 2.7.1.35), no gene assigned.
- 2-Oxoglutarate + 4-(Phosphonooxy)-threonine <=> L-Glutamate + 2-Oxo-3-hydroxy-4-phosphobutanoate in the cytosol. O-Phospho-4-hydroxy-L-threonine:2-oxoglutarate aminotransferase (EC 2.6.1.52), no gene assigned.
- H2O + 4-(Phosphonooxy)-threonine => Phosphate + H+ + 4-Hydroxy-L-threonine in the cytosol. O-Phospho-4-hydroxy-L-threonine phospho-lyase (adding water) (EC 4.2.3.1), no gene assigned.

Subsystem: Vitamin B6 metabolism